# Solute transport > channels > ligand-gated cation channel (GLR)

Organism: Zea mays
Source: MapMan bin assignment (PLAZA 5.0)

Genes assigned to this bin (18):
LOC100275125, LOC100279951, LOC100383810, LOC103626309, LOC103626311, LOC103626312, LOC103626528, LOC103627840, LOC103631863, LOC103634135, LOC103647444, LOC103647445, LOC103647716, LOC103655719, Zm00001eb055130, Zm00001eb257370, Zm00001eb313550, Zm00001eb411500

Identifier: 24.3.9
Parent bin: Solute transport > channels
